Protein glycosylation in Takifugu flavidus

Class: Protein modification. Proteins placed by automatic annotation (unreviewed entries).

Member: alpha-1,3-mannosyl-glycoprotein 2-beta-N-acetylglucosaminyltransferase (EC 2.4.1.101). Genes: D4764_21G0007780 (A0A5C6NGB3), D4764_10G0010410 (A0A5C6PMD8)
  N(4)-(alpha-D-Man-(1->3)-[alpha-D-Man-(1->3)-[alpha-D-Man-(1->6)]-alpha-D-Man-(1->6)]-beta-D-Man-(1->4)-beta-D-GlcNAc-(1->4)-beta-D-GlcNAc)-L-asparaginyl-[protein] (N-glucan mannose isomer 5A1,2) + UDP-N-acetyl-alpha-D-glucosamine = N(4)-{beta-D-GlcNAc-(1->2)-alpha-D-Man-(1->3)-[alpha-D-Man-(1->3)-[alpha-D-Man-(1->6)]-alpha-D-Man-(1->6)]-beta-D-Man-(1->4)-beta-D-GlcNAc-(1->4)-beta-D-GlcNAc}-L-asparaginyl-[protein] + UDP + H(+) [RHEA:11456]
Member: UDP-N-acetylglucosamine--dolichyl-phosphate N-acetylglucosaminephosphotransferase (EC 2.7.8.15). Genes: D4764_14G0008260 (A0A5C6P5F0)
  a di-trans,poly-cis-dolichyl phosphate + UDP-N-acetyl-alpha-D-glucosamine = an N-acetyl-alpha-D-glucosaminyl-diphospho-di-trans,poly-cis-dolichol + UMP [RHEA:13289]
Member: dolichyldiphosphatase (EC 3.6.1.43). Genes: D4764_20G0004180 (A0A5C6NH49)
  a di-trans,poly-cis-dolichyl diphosphate + H2O = a di-trans,poly-cis-dolichyl phosphate + phosphate + H(+) [RHEA:14385]
Member: xylosylprotein 4-beta-galactosyltransferase (EC 2.4.1.133). Genes: D4764_09G0004720 (A0A5C6MKP7)
  3-O-(beta-D-xylosyl)-L-seryl-[protein] + UDP-alpha-D-galactose = 3-O-(beta-D-galactosyl-(1->4)-beta-D-xylosyl)-L-seryl-[protein] + UDP + H(+) [RHEA:15297]
Member: N-acetylgalactosaminide beta-1,3-galactosyltransferase (EC 2.4.1.122). Genes: D4764_08G0006250 (A0A5C6MQF7)
  an N-acetyl-alpha-D-galactosaminyl derivative + UDP-alpha-D-galactose = a beta-D-galactosyl-(1->3)-N-acetyl-alpha-D-galactosaminyl derivative + UDP + H(+) [RHEA:15621]
Member: alpha-1,6-mannosyl-glycoprotein 6-beta-N-acetylglucosaminyltransferase (EC 2.4.1.155). Genes: D4764_06G0010700 (A0A5C6N1M1), D4764_03G0010990 (A0A5C6NCB0), D4764_18G0004250 (A0A5C6NSM5), D4764_18G0004260 (A0A5C6NU35), D4764_01G0011990 (A0A5C6PNS8), D4764_01G0003560 (A0A5C6PNX6)
  N(4)-{beta-D-GlcNAc-(1->2)-[beta-D-GlcNAc-(1->4)]-alpha-D-Man-(1->3)-[beta-D-GlcNAc-(1->2)-alpha-D-Man-(1->6)]-beta-D-Man-(1->4)-beta-D-GlcNAc-(1->4)-beta-D-GlcNAc}-L-asparaginyl-[protein] + UDP-N-acetyl-alpha-D-glucosamine = N(4)-{beta-D-GlcNAc-(1->2)-[beta-D-GlcNAc-(1->4)]-alpha-D-Man-(1->3)-[beta-D-GlcNAc-(1->2)-[beta-D-GlcNAc-(1->6)]-alpha-D-Man-(1->6)]-beta-D-Man-(1->4)-beta-D-GlcNAc-(1->4)-beta-D-GlcNAc}-L-asparaginyl-[protein] + UDP + H(+) [RHEA:16921]
Member: N-acetyllactosamine synthase (EC 2.4.1.90). Genes: D4764_09G0005550 (A0A5C6MK12), D4764_0125800 (A0A5C6MNC5), D4764_17G0005510 (A0A5C6NW72), D4764_14G0007850 (A0A5C6P4W2), D4764_10G0011870 (A0A5C6PP53)
  N-acetyl-D-glucosamine + UDP-alpha-D-galactose = beta-D-galactosyl-(1->4)-N-acetyl-D-glucosamine + UDP + H(+) [RHEA:17745]
Member: protein-serine/threonine phosphatase (EC 3.1.3.16). Genes: D4764_16G0004290 (A0A5C6NWV2)
  O-phospho-L-seryl-[protein] + H2O = L-seryl-[protein] + phosphate [RHEA:20629]
  O-phospho-L-threonyl-[protein] + H2O = L-threonyl-[protein] + phosphate [RHEA:47004]
Member: N-acetylglucosaminyl-proteoglycan 4-beta-glucuronosyltransferase (EC 2.4.1.225); glucuronosyl-N-acetylglucosaminyl-proteoglycan 4-alpha-N-acetylglucosaminyltransferase (EC 2.4.1.224). Genes: D4764_21G0006600 (A0A5C6NI94), D4764_21G0006700 (A0A5C6NIA4), D4764_10G0005440 (A0A5C6PI91)
  3-O-{alpha-D-GlcNAc-[(1->4)-beta-D-GlcA-(1->4)-alpha-D-GlcNAc](n)-(1->4)-beta-D-GlcA-(1->3)-beta-D-Gal-(1->3)-beta-D-Gal-(1->4)-beta-D-Xyl}-L-seryl-[protein] + UDP-alpha-D-glucuronate = 3-O-{[(1->4)-beta-D-GlcA-(1->4)-alpha-D-GlcNAc](n+1)-(1->4)-beta-D-GlcA-(1->3)-beta-D-Gal-(1->3)-beta-D-Gal-(1->4)-beta-D-Xyl}-L-seryl-[protein] + UDP + H(+) [RHEA:20908]
  3-O-{[(1->4)-beta-D-GlcA-(1->4)-alpha-D-GlcNAc](n)-(1->4)-beta-D-GlcA-(1->3)-beta-D-Gal-(1->3)-beta-D-Gal-(1->4)-beta-D-Xyl}-L-seryl-[protein] + UDP-N-acetyl-alpha-D-glucosamine = 3-O-{alpha-D-GlcNAc-[(1->4)-beta-D-GlcA-(1->4)-alpha-D-GlcNAc](n)-(1->4)-beta-D-GlcA-(1->3)-beta-D-Gal-(1->3)-beta-D-Gal-(1->4)-beta-D-Xyl}-L-seryl-[protein] + UDP + H(+) [RHEA:16213]
Member: dolichyl-diphosphooligosaccharide--protein glycotransferase (EC 2.4.99.18). Genes: D4764_21G0004980 (A0A5C6NFD7), D4764_21G0004990 (A0A5C6NG17), D4764_21G0004970 (A0A5C6NIZ5), D4764_14G0000720 (A0A5C6P5K9), D4764_10G0007520 (A0A5C6PIS2)
  a di-trans,poly-cis-dolichyl diphosphooligosaccharide + L-asparaginyl-[protein] = N(4)-(oligosaccharide-(1->4)-N-acetyl-beta-D-glucosaminyl-(1->4)-N-acetyl-beta-D-glucosaminyl)-L-asparaginyl-[protein] + a di-trans,poly-cis-dolichyl diphosphate + H(+) [RHEA:22980]
Member: galactosylgalactosylxylosylprotein 3-beta-glucuronosyltransferase (EC 2.4.1.135). Genes: D4764_12G0009210 (A0A5C6PFI1), D4764_11G0005990 (A0A5C6PIG0), D4764_11G0005980 (A0A5C6PJH3)
  3-O-(beta-D-galactosyl-(1->3)-beta-D-galactosyl-(1->4)-beta-D-xylosyl)-L-seryl-[protein] + UDP-alpha-D-glucuronate = 3-O-(beta-D-GlcA-(1->3)-beta-D-Gal-(1->3)-beta-D-Gal-(1->4)-beta-D-Xyl)-L-seryl-[protein] + UDP + H(+) [RHEA:24168]
Member: GDP-Man:Man2GlcNAc2-PP-dolichol alpha-1,6-mannosyltransferase (EC 2.4.1.257); GDP-Man:Man1GlcNAc2-PP-dolichol alpha-1,3-mannosyltransferase (EC 2.4.1.132). Genes: D4764_10G0002860 (A0A5C6PJY8)
  an alpha-D-Man-(1->3)-beta-D-Man-(1->4)-beta-D-GlcNAc-(1->4)-alpha-D-GlcNAc-diphospho-di-trans,poly-cis-dolichol + GDP-alpha-D-mannose = an alpha-D-Man-(1->3)-[alpha-D-Man-(1->6)]-beta-D-Man-(1->4)-beta-D-GlcNAc-(1->4)-alpha-D-GlcNAc-diphospho-di-trans,poly-cis-dolichol + GDP + H(+) [RHEA:29519]
  a beta-D-Man-(1->4)-beta-D-GlcNAc-(1->4)-alpha-D-GlcNAc-diphospho-di-trans,poly-cis-dolichol + GDP-alpha-D-mannose = an alpha-D-Man-(1->3)-beta-D-Man-(1->4)-beta-D-GlcNAc-(1->4)-alpha-D-GlcNAc-diphospho-di-trans,poly-cis-dolichol + GDP + H(+) [RHEA:29515]
Member: GDP-Man:Man3GlcNAc2-PP-dolichol alpha-1,2-mannosyltransferase (EC 2.4.1.131). Genes: D4764_03G0011960 (A0A5C6NBD2)
  an alpha-D-Man-(1->3)-[alpha-D-Man-(1->6)]-beta-D-Man-(1->4)-beta-D-GlcNAc-(1->4)-alpha-D-GlcNAc-diphospho-di-trans,poly-cis-dolichol + 2 GDP-alpha-D-mannose = an alpha-D-Man-(1->2)-alpha-D-Man-(1->2)-alpha-D-Man-(1->3)-[alpha-D-Man-(1->6)]-beta-D-Man-(1->4)-beta-D-GlcNAc-(1->4)-alpha-D-GlcNAc-diphospho-di-trans,poly-cis-dolichol + 2 GDP + 2 H(+) [RHEA:29523]
Member: dolichyl-P-Man:Man5GlcNAc2-PP-dolichol alpha-1,3-mannosyltransferase (EC 2.4.1.258). Genes: D4764_15G0006410 (A0A5C6P533)
  an alpha-D-Man-(1->2)-alpha-D-Man-(1->2)-alpha-D-Man-(1->3)-[alpha-D-Man-(1->6)]-beta-D-Man-(1->4)-beta-D-GlcNAc-(1->4)-alpha-D-GlcNAc-diphospho-di-trans,poly-cis-dolichol + a di-trans,poly-cis-dolichyl beta-D-mannosyl phosphate = an alpha-D-Man-(1->2)-alpha-D-Man-(1->2)-alpha-D-Man-(1->3)-[alpha-D-Man-(1->3)-alpha-D-Man-(1->6)]-beta-D-Man-(1->4)-beta-D-GlcNAc-(1->4)-alpha-D-GlcNAc-diphospho-di-trans,poly-cis-dolichol + a di-trans,poly-cis-dolichyl phosphate + H(+) [RHEA:29527]
Member: dolichyl-P-Man:Man7GlcNAc2-PP-dolichol alpha-1,6-mannosyltransferase (EC 2.4.1.260). Genes: D4764_22G0001940 (A0A5C6NG89)
  an alpha-D-Man-(1->2)-alpha-D-Man-(1->2)-alpha-D-Man-(1->3)-[alpha-D-Man-(1->2)-alpha-D-Man-(1->3)-alpha-D-Man-(1->6)]-beta-D-Man-(1->4)-beta-D-GlcNAc-(1->4)-alpha-D-GlcNAc-diphospho-di-trans,poly-cis-dolichol + a di-trans,poly-cis-dolichyl beta-D-mannosyl phosphate = an alpha-D-Man-(1->2)-alpha-D-Man-(1->2)-alpha-D-Man-(1->3)-[alpha-D-Man-(1->2)-alpha-D-Man-(1->3)-[alpha-D-Man-(1->6)]-alpha-D-Man-(1->6)]-beta-D-Man-(1->4)-beta-D-GlcNAc-(1->4)-alpha-D-GlcNAc-diphospho-di-trans,poly-cis-dolichol + a di-trans,poly-cis-dolichyl phosphate + H(+) [RHEA:29535]
Member: dolichyl-P-Glc:Man9GlcNAc2-PP-dolichol alpha-1,3-glucosyltransferase (EC 2.4.1.267). Genes: D4764_07G0009300 (A0A5C6MVS4)
  an alpha-D-Man-(1->2)-alpha-D-Man-(1->2)-alpha-D-Man-(1->3)-[alpha-D-Man-(1->2)-alpha-D-Man-(1->3)-[alpha-D-Man-(1->2)-alpha-D-Man-(1->6)]-alpha-D-Man-(1->6)]-beta-D-Man-(1->4)-beta-D-GlcNAc-(1->4)-alpha-D-GlcNAc-diphospho-di-trans,poly-cis-dolichol + a di-trans,poly-cis-dolichyl beta-D-glucosyl phosphate = an alpha-D-Glc-(1->3)-alpha-D-Man-(1->2)-alpha-D-Man-(1->2)-alpha-D-Man-(1->3)-[alpha-D-Man-(1->2)-alpha-D-Man-(1->3)-[alpha-D-Man-(1->2)-alpha-D-Man-(1->6)]-alpha-D-Man-(1->6)]-beta-D-Man-(1->4)-beta-D-GlcNAc-(1->4)-alpha-D-GlcNAc-diphospho-di-trans,poly-cis-dolichol + a di-trans,poly-cis-dolichyl phosphate + H(+) [RHEA:30635]
Member: glucosylceramide beta-1,4-galactosyltransferase (EC 2.4.1.274). Genes: D4764_08G0007660 (A0A5C6MPT6), D4764_07G0000170 (A0A5C6MSI1), D4764_21G0004890 (A0A5C6NG04)
  a beta-D-glucosyl-(1<->1')-N-acylsphing-4-enine + UDP-alpha-D-galactose = a beta-D-Gal-(1->4)-beta-D-Glc-(1<->1)-Cer(d18:1(4E)) + UDP + H(+) [RHEA:31495]
Member: protein O-mannose beta-1,4-N-acetylglucosaminyltransferase (EC 2.4.1.312). Genes: D4764_10G0007550 (A0A5C6PJY7)
  3-O-(alpha-D-mannosyl)-L-threonyl-[protein] + UDP-N-acetyl-alpha-D-glucosamine = 3-O-(N-acetyl-beta-D-glucosaminyl-(1->4)-alpha-D-mannosyl)-L-threonyl-[protein] + UDP + H(+) [RHEA:37663]
Member. Genes: D4764_03G0004430 (A0A5C6N8H7)
  3-O-[beta-D-Xyl-(1->4)-Rib-ol-P-Rib-ol-P-3-beta-D-GalNAc-(1->3)-beta-D-GlcNAc-(1->4)-(O-6-P-alpha-D-Man)]-Thr-[protein] + UDP-alpha-D-glucuronate = 3-O-[beta-D-GlcA-(1->3)-beta-D-Xyl-(1->4)-Rib-ol-P-Rib-ol-P-3-beta-D-GalNAc-(1->3)-beta-D-GlcNAc-(1->4)-(O-6-P-alpha-D-Man)]-Thr-[protein] + UDP + H(+) [RHEA:46860]
Member: polypeptide N-acetylgalactosaminyltransferase (EC 2.4.1.41). Genes: D4764_08G0006030 (A0A5C6MN87), D4764_06G0009390 (A0A5C6MX58), D4764_02G0003410 (A0A5C6NMA7), D4764_17G0000500 (A0A5C6NUS9), D4764_14G0012880 (A0A5C6P781), D4764_14G0012890 (A0A5C6P7Y4), D4764_01G0005840 (A0A5C6PPA9)
  L-threonyl-[protein] + UDP-N-acetyl-alpha-D-galactosamine = a 3-O-[N-acetyl-alpha-D-galactosaminyl]-L-threonyl-[protein] + UDP + H(+) [RHEA:52424]
  L-seryl-[protein] + UDP-N-acetyl-alpha-D-galactosamine = a 3-O-[N-acetyl-alpha-D-galactosaminyl]-L-seryl-[protein] + UDP + H(+) [RHEA:23956]
Member: ditrans,polycis-polyprenyl diphosphate synthase [(2E,6E)-farnesyl diphosphate specific] (EC 2.5.1.87). Genes: D4764_19G0001680 (A0A5C6NQE9)
  n isopentenyl diphosphate + (2E,6E)-farnesyl diphosphate = a di-trans,poly-cis-polyprenyl diphosphate + n diphosphate [RHEA:53008]
Member: dolichyl-phosphate-mannose--protein mannosyltransferase (EC 2.4.1.109). Genes: D4764_05G0010560 (A0A5C6N0Y5), D4764_16G0006880 (A0A5C6NZY3)
  a di-trans,poly-cis-dolichyl beta-D-mannosyl phosphate + L-threonyl-[protein] = 3-O-(alpha-D-mannosyl)-L-threonyl-[protein] + a di-trans,poly-cis-dolichyl phosphate + H(+) [RHEA:53396]
  a di-trans,poly-cis-dolichyl beta-D-mannosyl phosphate + L-seryl-[protein] = 3-O-(alpha-D-mannosyl)-L-seryl-[protein] + a di-trans,poly-cis-dolichyl phosphate + H(+) [RHEA:17377]
Member: D-ribitol-5-phosphate cytidylyltransferase (EC 2.7.7.40). Genes: D4764_10G0010220 (A0A5C6PJI2)
  D-ribulose 5-phosphate + CTP + H(+) = CDP-D-ribulose + diphosphate [RHEA:53612]
  D-ribitol 5-phosphate + CTP + H(+) = CDP-L-ribitol + diphosphate [RHEA:12456]
  D-ribose 5-phosphate + CTP + H(+) = CDP-D-ribose + diphosphate [RHEA:53872]
Member. Genes: D4764_05G0014090 (A0A5C6N334)
  an N-acetyl-alpha-neuraminyl-(2->3)-beta-D-galactosyl-(1->4)-N-acetyl-beta-D-glucosaminyl derivative + GDP-beta-L-fucose = an alpha-Neu5Ac-(2->3)-beta-D-Gal-(1->4)-[alpha-L-Fuc-(1->3)]-beta-D-GlcNAc derivative + GDP + H(+) [RHEA:56076]
Member: 4-galactosyl-N-acetylglucosaminide 3-alpha-L-fucosyltransferase (EC 2.4.1.152). Genes: D4764_04G0012860 (A0A5C6N6X1)
  an N-acetyl-alpha-neuraminyl-(2->3)-beta-D-galactosyl-(1->4)-N-acetyl-beta-D-glucosaminyl derivative + GDP-beta-L-fucose = an alpha-Neu5Ac-(2->3)-beta-D-Gal-(1->4)-[alpha-L-Fuc-(1->3)]-beta-D-GlcNAc derivative + GDP + H(+) [RHEA:56076]
  a beta-D-galactosyl-(1->4)-N-acetyl-beta-D-glucosaminyl derivative + GDP-beta-L-fucose = a beta-D-galactosyl-(1->4)-[alpha-L-fucosyl-(1->3)]-N-acetyl-beta-D-glucosaminyl derivative + GDP + H(+) [RHEA:14257]
  a neolactoside nLc4Cer + GDP-beta-L-fucose = a neolactoside III(3)-alpha-Fuc-nLc4Cer + GDP + H(+) [RHEA:48376]
  an alpha-Neu5Ac-(2->3)-beta-D-Gal-(1->4)-beta-D-GlcNAc-(1->3)-beta-D-Gal-(1->4)-beta-D-GlcNAc derivative + GDP-beta-L-fucose = an alpha-Neu5Ac-(2->3)-beta-D-Gal-(1->4)-beta-D-GlcNAc-(1->3)-beta-D-Gal-(1->4)-[alpha-L-Fuc-(1->3)]-beta-D-GlcNAc derivative + GDP + H(+) [RHEA:68044]
  beta-D-Gal-(1->4)-beta-D-GlcNAc-(1->3)-beta-D-Gal-(1->4)-D-Glc + GDP-beta-L-fucose = beta-D-Gal-(1->4)-[alpha-L-Fuc-(1->3)]-beta-D-GlcNAc-(1->3)-beta-D-Gal-(1->4)-D-Glc + GDP + H(+) [RHEA:77187]
  alpha-D-galactosyl-(1->3)-beta-D-galactosyl-(1->4)-N-acetyl-beta-D-glucosaminyl-(1->3)-beta-D-galactosyl-(1->4)-beta-D-glucosyl-(1<->1')-ceramide + GDP-beta-L-fucose = a neolactoside IV(3)-alpha-Gal,III(3)-alpha-Fuc-nLc4Cer + GDP + H(+) [RHEA:48380]
  alpha-N-glycoloylneuraminosyl-(2->3)-beta-D-galactosyl-(1->4)-N-acetyl-beta-D-glucosaminyl-(1->3)-beta-D-galactosyl-(1->4)-N-acetyl-beta-D-glucosaminyl-(1->3)-beta-D-galactosyl-(1->4)-beta-D-glucosyl-(1<->1')-ceramide + GDP-beta-L-fucose = alpha-N-glycoloylneuraminosyl-(2->3)-beta-D-galactosyl-(1->4)-N-acetyl-beta-D-glucosaminyl-(1->3)-beta-D-galactosyl-(1->4)-[alpha-L-fucosyl-(1->3)]-N-acetyl-beta-D-glucosaminyl-(1->3)-beta-D-galactosyl-(1->4)-beta-D-glucosyl-(1<->1')-ceramide + GDP + H(+) [RHEA:48388]
  an alpha-L-Fuc-(1->2)-beta-D-Gal-(1->4)-beta-D-GlcNAc derivative + GDP-beta-L-fucose = an alpha-L-Fuc-(1->2)-beta-D-Gal-(1->4)-[alpha-L-Fuc-(1->3)]-beta-D-GlcNAc derivative + GDP + H(+) [RHEA:77191]
Member: 4-galactosyl-N-acetylglucosaminide 3-alpha-L-fucosyltransferase (EC 2.4.1.152). Genes: D4764_04G0012840 (A0A5C6NAG4)
  an N-acetyl-alpha-neuraminyl-(2->3)-beta-D-galactosyl-(1->4)-N-acetyl-beta-D-glucosaminyl derivative + GDP-beta-L-fucose = an alpha-Neu5Ac-(2->3)-beta-D-Gal-(1->4)-[alpha-L-Fuc-(1->3)]-beta-D-GlcNAc derivative + GDP + H(+) [RHEA:56076]
  a beta-D-galactosyl-(1->4)-N-acetyl-beta-D-glucosaminyl derivative + GDP-beta-L-fucose = a beta-D-galactosyl-(1->4)-[alpha-L-fucosyl-(1->3)]-N-acetyl-beta-D-glucosaminyl derivative + GDP + H(+) [RHEA:14257]
  a neolactoside nLc4Cer + GDP-beta-L-fucose = a neolactoside III(3)-alpha-Fuc-nLc4Cer + GDP + H(+) [RHEA:48376]
  an alpha-Neu5Ac-(2->3)-beta-D-Gal-(1->4)-beta-D-GlcNAc-(1->3)-beta-D-Gal-(1->4)-beta-D-GlcNAc derivative + GDP-beta-L-fucose = an alpha-Neu5Ac-(2->3)-beta-D-Gal-(1->4)-beta-D-GlcNAc-(1->3)-beta-D-Gal-(1->4)-[alpha-L-Fuc-(1->3)]-beta-D-GlcNAc derivative + GDP + H(+) [RHEA:68044]
  beta-D-Gal-(1->4)-beta-D-GlcNAc-(1->3)-beta-D-Gal-(1->4)-D-Glc + GDP-beta-L-fucose = beta-D-Gal-(1->4)-[alpha-L-Fuc-(1->3)]-beta-D-GlcNAc-(1->3)-beta-D-Gal-(1->4)-D-Glc + GDP + H(+) [RHEA:77187]
  an alpha-L-Fuc-(1->2)-beta-D-Gal-(1->4)-beta-D-GlcNAc derivative + GDP-beta-L-fucose = an alpha-L-Fuc-(1->2)-beta-D-Gal-(1->4)-[alpha-L-Fuc-(1->3)]-beta-D-GlcNAc derivative + GDP + H(+) [RHEA:77191]
  alpha-N-glycoloylneuraminosyl-(2->3)-beta-D-galactosyl-(1->4)-N-acetyl-beta-D-glucosaminyl-(1->3)-beta-D-galactosyl-(1->4)-N-acetyl-beta-D-glucosaminyl-(1->3)-beta-D-galactosyl-(1->4)-beta-D-glucosyl-(1<->1')-ceramide + GDP-beta-L-fucose = alpha-N-glycoloylneuraminosyl-(2->3)-beta-D-galactosyl-(1->4)-N-acetyl-beta-D-glucosaminyl-(1->3)-beta-D-galactosyl-(1->4)-[alpha-L-fucosyl-(1->3)]-N-acetyl-beta-D-glucosaminyl-(1->3)-beta-D-galactosyl-(1->4)-beta-D-glucosyl-(1<->1')-ceramide + GDP + H(+) [RHEA:48388]
  alpha-D-galactosyl-(1->3)-beta-D-galactosyl-(1->4)-N-acetyl-beta-D-glucosaminyl-(1->3)-beta-D-galactosyl-(1->4)-beta-D-glucosyl-(1<->1')-ceramide + GDP-beta-L-fucose = a neolactoside IV(3)-alpha-Gal,III(3)-alpha-Fuc-nLc4Cer + GDP + H(+) [RHEA:48380]
Member: 4-galactosyl-N-acetylglucosaminide 3-alpha-L-fucosyltransferase (EC 2.4.1.152). Genes: D4764_16G0004280 (A0A5C6NZ73), D4764_16G0004270 (A0A5C6P1F0)
  an N-acetyl-alpha-neuraminyl-(2->3)-beta-D-galactosyl-(1->4)-N-acetyl-beta-D-glucosaminyl derivative + GDP-beta-L-fucose = an alpha-Neu5Ac-(2->3)-beta-D-Gal-(1->4)-[alpha-L-Fuc-(1->3)]-beta-D-GlcNAc derivative + GDP + H(+) [RHEA:56076]
  a beta-D-galactosyl-(1->4)-N-acetyl-beta-D-glucosaminyl derivative + GDP-beta-L-fucose = a beta-D-galactosyl-(1->4)-[alpha-L-fucosyl-(1->3)]-N-acetyl-beta-D-glucosaminyl derivative + GDP + H(+) [RHEA:14257]
  an alpha-Neu5Ac-(2->3)-beta-D-Gal-(1->4)-beta-D-GlcNAc-(1->3)-beta-D-Gal-(1->4)-beta-D-GlcNAc derivative + GDP-beta-L-fucose = an alpha-Neu5Ac-(2->3)-beta-D-Gal-(1->4)-beta-D-GlcNAc-(1->3)-beta-D-Gal-(1->4)-[alpha-L-Fuc-(1->3)]-beta-D-GlcNAc derivative + GDP + H(+) [RHEA:68044]
  a neolactoside nLc4Cer + GDP-beta-L-fucose = a neolactoside III(3)-alpha-Fuc-nLc4Cer + GDP + H(+) [RHEA:48376]
  alpha-N-glycoloylneuraminosyl-(2->3)-beta-D-galactosyl-(1->4)-N-acetyl-beta-D-glucosaminyl-(1->3)-beta-D-galactosyl-(1->4)-N-acetyl-beta-D-glucosaminyl-(1->3)-beta-D-galactosyl-(1->4)-beta-D-glucosyl-(1<->1')-ceramide + GDP-beta-L-fucose = alpha-N-glycoloylneuraminosyl-(2->3)-beta-D-galactosyl-(1->4)-N-acetyl-beta-D-glucosaminyl-(1->3)-beta-D-galactosyl-(1->4)-[alpha-L-fucosyl-(1->3)]-N-acetyl-beta-D-glucosaminyl-(1->3)-beta-D-galactosyl-(1->4)-beta-D-glucosyl-(1<->1')-ceramide + GDP + H(+) [RHEA:48388]
  alpha-D-galactosyl-(1->3)-beta-D-galactosyl-(1->4)-N-acetyl-beta-D-glucosaminyl-(1->3)-beta-D-galactosyl-(1->4)-beta-D-glucosyl-(1<->1')-ceramide + GDP-beta-L-fucose = a neolactoside IV(3)-alpha-Gal,III(3)-alpha-Fuc-nLc4Cer + GDP + H(+) [RHEA:48380]
  beta-D-Gal-(1->4)-beta-D-GlcNAc-(1->3)-beta-D-Gal-(1->4)-D-Glc + GDP-beta-L-fucose = beta-D-Gal-(1->4)-[alpha-L-Fuc-(1->3)]-beta-D-GlcNAc-(1->3)-beta-D-Gal-(1->4)-D-Glc + GDP + H(+) [RHEA:77187]
  an alpha-L-Fuc-(1->2)-beta-D-Gal-(1->4)-beta-D-GlcNAc derivative + GDP-beta-L-fucose = an alpha-L-Fuc-(1->2)-beta-D-Gal-(1->4)-[alpha-L-Fuc-(1->3)]-beta-D-GlcNAc derivative + GDP + H(+) [RHEA:77191]
Member: 4-galactosyl-N-acetylglucosaminide 3-alpha-L-fucosyltransferase (EC 2.4.1.152). Genes: D4764_05G0005690 (A0A5C6N0H2)
  an N-acetyl-alpha-neuraminyl-(2->3)-beta-D-galactosyl-(1->4)-N-acetyl-beta-D-glucosaminyl derivative + GDP-beta-L-fucose = an alpha-Neu5Ac-(2->3)-beta-D-Gal-(1->4)-[alpha-L-Fuc-(1->3)]-beta-D-GlcNAc derivative + GDP + H(+) [RHEA:56076]
  a beta-D-galactosyl-(1->4)-N-acetyl-beta-D-glucosaminyl derivative + GDP-beta-L-fucose = a beta-D-galactosyl-(1->4)-[alpha-L-fucosyl-(1->3)]-N-acetyl-beta-D-glucosaminyl derivative + GDP + H(+) [RHEA:14257]
  an alpha-Neu5Ac-(2->3)-beta-D-Gal-(1->4)-beta-D-GlcNAc-(1->3)-beta-D-Gal-(1->4)-beta-D-GlcNAc derivative + GDP-beta-L-fucose = an alpha-Neu5Ac-(2->3)-beta-D-Gal-(1->4)-beta-D-GlcNAc-(1->3)-beta-D-Gal-(1->4)-[alpha-L-Fuc-(1->3)]-beta-D-GlcNAc derivative + GDP + H(+) [RHEA:68044]
  a neolactoside nLc4Cer + GDP-beta-L-fucose = a neolactoside III(3)-alpha-Fuc-nLc4Cer + GDP + H(+) [RHEA:48376]
  beta-D-Gal-(1->4)-beta-D-GlcNAc-(1->3)-beta-D-Gal-(1->4)-D-Glc + GDP-beta-L-fucose = beta-D-Gal-(1->4)-[alpha-L-Fuc-(1->3)]-beta-D-GlcNAc-(1->3)-beta-D-Gal-(1->4)-D-Glc + GDP + H(+) [RHEA:77187]
  an alpha-L-Fuc-(1->2)-beta-D-Gal-(1->4)-beta-D-GlcNAc derivative + GDP-beta-L-fucose = an alpha-L-Fuc-(1->2)-beta-D-Gal-(1->4)-[alpha-L-Fuc-(1->3)]-beta-D-GlcNAc derivative + GDP + H(+) [RHEA:77191]
  alpha-D-galactosyl-(1->3)-beta-D-galactosyl-(1->4)-N-acetyl-beta-D-glucosaminyl-(1->3)-beta-D-galactosyl-(1->4)-beta-D-glucosyl-(1<->1')-ceramide + GDP-beta-L-fucose = a neolactoside IV(3)-alpha-Gal,III(3)-alpha-Fuc-nLc4Cer + GDP + H(+) [RHEA:48380]
  alpha-N-glycoloylneuraminosyl-(2->3)-beta-D-galactosyl-(1->4)-N-acetyl-beta-D-glucosaminyl-(1->3)-beta-D-galactosyl-(1->4)-N-acetyl-beta-D-glucosaminyl-(1->3)-beta-D-galactosyl-(1->4)-beta-D-glucosyl-(1<->1')-ceramide + GDP-beta-L-fucose = alpha-N-glycoloylneuraminosyl-(2->3)-beta-D-galactosyl-(1->4)-N-acetyl-beta-D-glucosaminyl-(1->3)-beta-D-galactosyl-(1->4)-[alpha-L-fucosyl-(1->3)]-N-acetyl-beta-D-glucosaminyl-(1->3)-beta-D-galactosyl-(1->4)-beta-D-glucosyl-(1<->1')-ceramide + GDP + H(+) [RHEA:48388]
Member: 4-galactosyl-N-acetylglucosaminide 3-alpha-L-fucosyltransferase (EC 2.4.1.152). Genes: D4764_0182840 (A0A5C6MFN6)
  an N-acetyl-alpha-neuraminyl-(2->3)-beta-D-galactosyl-(1->4)-N-acetyl-beta-D-glucosaminyl derivative + GDP-beta-L-fucose = an alpha-Neu5Ac-(2->3)-beta-D-Gal-(1->4)-[alpha-L-Fuc-(1->3)]-beta-D-GlcNAc derivative + GDP + H(+) [RHEA:56076]
  a beta-D-galactosyl-(1->4)-N-acetyl-beta-D-glucosaminyl derivative + GDP-beta-L-fucose = a beta-D-galactosyl-(1->4)-[alpha-L-fucosyl-(1->3)]-N-acetyl-beta-D-glucosaminyl derivative + GDP + H(+) [RHEA:14257]
  an alpha-Neu5Ac-(2->3)-beta-D-Gal-(1->4)-beta-D-GlcNAc-(1->3)-beta-D-Gal-(1->4)-beta-D-GlcNAc derivative + GDP-beta-L-fucose = an alpha-Neu5Ac-(2->3)-beta-D-Gal-(1->4)-beta-D-GlcNAc-(1->3)-beta-D-Gal-(1->4)-[alpha-L-Fuc-(1->3)]-beta-D-GlcNAc derivative + GDP + H(+) [RHEA:68044]
  a neolactoside nLc4Cer + GDP-beta-L-fucose = a neolactoside III(3)-alpha-Fuc-nLc4Cer + GDP + H(+) [RHEA:48376]
  an alpha-L-Fuc-(1->2)-beta-D-Gal-(1->4)-beta-D-GlcNAc derivative + GDP-beta-L-fucose = an alpha-L-Fuc-(1->2)-beta-D-Gal-(1->4)-[alpha-L-Fuc-(1->3)]-beta-D-GlcNAc derivative + GDP + H(+) [RHEA:77191]
  alpha-D-galactosyl-(1->3)-beta-D-galactosyl-(1->4)-N-acetyl-beta-D-glucosaminyl-(1->3)-beta-D-galactosyl-(1->4)-beta-D-glucosyl-(1<->1')-ceramide + GDP-beta-L-fucose = a neolactoside IV(3)-alpha-Gal,III(3)-alpha-Fuc-nLc4Cer + GDP + H(+) [RHEA:48380]
  beta-D-Gal-(1->4)-beta-D-GlcNAc-(1->3)-beta-D-Gal-(1->4)-D-Glc + GDP-beta-L-fucose = beta-D-Gal-(1->4)-[alpha-L-Fuc-(1->3)]-beta-D-GlcNAc-(1->3)-beta-D-Gal-(1->4)-D-Glc + GDP + H(+) [RHEA:77187]
  alpha-N-glycoloylneuraminosyl-(2->3)-beta-D-galactosyl-(1->4)-N-acetyl-beta-D-glucosaminyl-(1->3)-beta-D-galactosyl-(1->4)-N-acetyl-beta-D-glucosaminyl-(1->3)-beta-D-galactosyl-(1->4)-beta-D-glucosyl-(1<->1')-ceramide + GDP-beta-L-fucose = alpha-N-glycoloylneuraminosyl-(2->3)-beta-D-galactosyl-(1->4)-N-acetyl-beta-D-glucosaminyl-(1->3)-beta-D-galactosyl-(1->4)-[alpha-L-fucosyl-(1->3)]-N-acetyl-beta-D-glucosaminyl-(1->3)-beta-D-galactosyl-(1->4)-beta-D-glucosyl-(1<->1')-ceramide + GDP + H(+) [RHEA:48388]
Member: 4-galactosyl-N-acetylglucosaminide 3-alpha-L-fucosyltransferase (EC 2.4.1.152). Genes: D4764_12G0005510 (A0A5C6PED0)
  an N-acetyl-alpha-neuraminyl-(2->3)-beta-D-galactosyl-(1->4)-N-acetyl-beta-D-glucosaminyl derivative + GDP-beta-L-fucose = an alpha-Neu5Ac-(2->3)-beta-D-Gal-(1->4)-[alpha-L-Fuc-(1->3)]-beta-D-GlcNAc derivative + GDP + H(+) [RHEA:56076]
  a beta-D-galactosyl-(1->4)-N-acetyl-beta-D-glucosaminyl derivative + GDP-beta-L-fucose = a beta-D-galactosyl-(1->4)-[alpha-L-fucosyl-(1->3)]-N-acetyl-beta-D-glucosaminyl derivative + GDP + H(+) [RHEA:14257]
  an alpha-Neu5Ac-(2->3)-beta-D-Gal-(1->4)-beta-D-GlcNAc-(1->3)-beta-D-Gal-(1->4)-beta-D-GlcNAc derivative + GDP-beta-L-fucose = an alpha-Neu5Ac-(2->3)-beta-D-Gal-(1->4)-beta-D-GlcNAc-(1->3)-beta-D-Gal-(1->4)-[alpha-L-Fuc-(1->3)]-beta-D-GlcNAc derivative + GDP + H(+) [RHEA:68044]
  an alpha-Neu5Ac-(2->3)-beta-D-Gal-(1->4)-beta-D-GlcNAc6S derivative + GDP-beta-L-fucose = an alpha-Neu5Ac-(2->3)-beta-D-Gal-(1->4)-[alpha-L-Fuc-(1->3)]-beta-D-GlcNAc6S derivative + GDP + H(+) [RHEA:62004]
Member. Genes: D4764_16G0004080 (A0A5C6NZ54), D4764_01G0006760 (A0A5C6PPZ5)
  N(4)-(alpha-D-Man-(1->2)-alpha-D-Man-(1->2)-alpha-D-Man-(1->3)-[alpha-D-Man-(1->2)-alpha-D-Man-(1->3)-[alpha-D-Man-(1->2)-alpha-D-Man-(1->6)]-alpha-D-Man-(1->6)]-beta-D-Man-(1->4)-beta-D-GlcNAc-(1->4)-beta-D-GlcNAc)-L-asparaginyl-[protein] (N-glucan mannose isomer 9A1,2,3B1,2,3) + UDP-alpha-D-glucose = N(4)-(alpha-D-Glc-(1->3)-alpha-D-Man-(1->2)-alpha-D-Man-(1->2)-alpha-D-Man-(1->3)-[alpha-D-Man-(1->2)-alpha-D-Man-(1->3)-[alpha-D-Man-(1->2)-alpha-D-Man-(1->6)]-alpha-D-Man-(1->6)]-beta-D-Man-(1->4)-beta-D-GlcNAc-(1->4)-beta-D-GlcNAc)-L-asparaginyl-[protein] + UDP + H(+) [RHEA:61304]
Member: peptide-O-fucosyltransferase (EC 2.4.1.221). Genes: D4764_08G0012330 (A0A5C6MPZ8)
  L-seryl-[protein] + GDP-beta-L-fucose = 3-O-(alpha-L-fucosyl)-L-seryl-[protein] + GDP + H(+) [RHEA:63644]
  L-threonyl-[protein] + GDP-beta-L-fucose = 3-O-(alpha-L-fucosyl)-L-threonyl-[protein] + GDP + H(+) [RHEA:70491]
Member: peptide-O-fucosyltransferase (EC 2.4.1.221). Genes: D4764_09G0001310 (A0A5C6MJ00)
  L-threonyl-[protein] + GDP-beta-L-fucose = 3-O-(alpha-L-fucosyl)-L-threonyl-[protein] + GDP + H(+) [RHEA:70491]
  L-seryl-[protein] + GDP-beta-L-fucose = 3-O-(alpha-L-fucosyl)-L-seryl-[protein] + GDP + H(+) [RHEA:63644]
Member: polyprenal reductase (EC 1.3.1.94); 3-oxo-5alpha-steroid 4-dehydrogenase (NADP(+)) (EC 1.3.1.22). Genes: D4764_07G0003080 (A0A5C6MS20)
  a di-trans,poly-cis-dolichal + NADP(+) = a di-trans,poly-cis-polyprenal + NADPH + H(+) [RHEA:80727]
  a 3-oxo-5alpha-steroid + NADP(+) = a 3-oxo-Delta(4)-steroid + NADPH + H(+) [RHEA:54384]
  17beta-hydroxy-5alpha-androstan-3-one + NADP(+) = testosterone + NADPH + H(+) [RHEA:50820]
  androst-4-ene-3,17-dione + NADPH + H(+) = 5alpha-androstan-3,17-dione + NADP(+) [RHEA:50816]
Other members. Genes: D4764_0250520 (A0A5C6MF36), D4764_0184930 (A0A5C6MGW5), D4764_0125790 (A0A5C6MIC2), D4764_0289010 (A0A5C6MIW8), D4764_09G0009040 (A0A5C6MKY4), D4764_0239350 (A0A5C6MN07), D4764_09G0001260 (A0A5C6MNT8), D4764_08G0002570 (A0A5C6MS31), D4764_06G0002000 (A0A5C6MZ20), D4764_04G0001930 (A0A5C6N2S3), D4764_05G0014100 (A0A5C6N6B0), D4764_04G0004040 (A0A5C6N7T0), D4764_03G0001870 (A0A5C6N8E4), D4764_22G0003430 (A0A5C6NC35), D4764_21G0000650 (A0A5C6NDC1), D4764_21G0000660 (A0A5C6NDL6), D4764_21G0005350 (A0A5C6NEY1), D4764_22G0004070 (A0A5C6NFJ2), D4764_21G0006500 (A0A5C6NI85), D4764_20G0005610 (A0A5C6NIS5), D4764_19G0001220 (A0A5C6NLK3), D4764_17G0005540 (A0A5C6NWV7), D4764_15G0003830 (A0A5C6P254), D4764_15G0009450 (A0A5C6P452), D4764_15G0010310 (A0A5C6P680), D4764_14G0007110 (A0A5C6P7F5), D4764_13G0007050 (A0A5C6P979), D4764_13G0011960 (A0A5C6P9S1), D4764_12G0002220 (A0A5C6PAR0), D4764_13G0011380 (A0A5C6PB76), D4764_10G0002880 (A0A5C6PKJ5), D4764_01G0005490 (A0A5C6PLZ4), D4764_01G0009400 (A0A5C6PNU7), D4764_01G0005560 (A0A5C6PPH9)
